MapMan bin: Protein translocation > mitochondrion > inner mitochondrion membrane TIM translocation system > component B14-7
Species: Miscanthus sinensis
Database: MapMan bin assignment (PLAZA 5.0)
Identifier: 23.2.3.8
Parent bin: Protein translocation > mitochondrion > inner mitochondrion membrane TIM translocation system

Genes assigned to this bin (4):
Misin08G263300, Misin04G142000, MisinT416000, MisinT186700
